A KEGG organism pathway
Organism: Xenorhabdus stockiae (Prokaryotes > Bacteria > Enterobacteria > Xenorhabdus)
Projected from a reference pathway through KEGG orthologs, so not all of it need apply to this organism.
Only part of this genome's gene assignments is listed here.

Reaction sequence 1 (genes listed for only part of it):
(1) Phosphoenolpyruvate + D-Erythrose 4-phosphate => 2-Dehydro-3-deoxy-D-arabino-heptonate 7-phosphate. Phosphoenolpyruvate + D-Erythrose 4-phosphate + H2O <=> 2-Dehydro-3-deoxy-D-arabino-heptonate 7-phosphate + Orthophosphate (R01826, EC 2.5.1.54). Catalysed by 3-deoxy-7-phosphoheptulonate synthase: aroG (AB0856_002843).
(2) 2-Dehydro-3-deoxy-D-arabino-heptonate 7-phosphate => 3-Dehydroquinate. 2-Dehydro-3-deoxy-D-arabino-heptonate 7-phosphate <=> 3-Dehydroquinate + Orthophosphate (R03083, EC 4.2.3.4). Catalysed by 3-dehydroquinate synthase: aroB (AB0856_000076).
(3) 3-Dehydroquinate <=> 3-Dehydroshikimate. 3-Dehydroquinate <=> 3-Dehydroshikimate + H2O (R03084, EC 4.2.1.10). Catalysed by 3-dehydroquinate dehydratase II: aroQ (AB0856_000451).
(4) 3-Dehydroshikimate <=> Shikimate. Reaction R02413.
(5) Shikimate => Shikimate 3-phosphate. ATP + Shikimate <=> ADP + Shikimate 3-phosphate (R02412, EC 2.7.1.71). Catalysed by shikimate kinase: aroK (AB0856_000077), aroL (AB0856_003033).
(6) Shikimate 3-phosphate <=> 5-O-(1-Carboxyvinyl)-3-phosphoshikimate. Phosphoenolpyruvate + Shikimate 3-phosphate <=> Orthophosphate + 5-O-(1-Carboxyvinyl)-3-phosphoshikimate (R03460, EC 2.5.1.19). Catalysed by 3-phosphoshikimate 1-carboxyvinyltransferase: aroA (AB0856_002704).
(7) 5-O-(1-Carboxyvinyl)-3-phosphoshikimate => Chorismate. 5-O-(1-Carboxyvinyl)-3-phosphoshikimate <=> Chorismate + Orthophosphate (R01714, EC 4.2.3.5). Catalysed by chorismate synthase: aroC (AB0856_001288).

Reaction sequence 2:
(1) Chorismate <=> Prephenate (R01715, EC 5.4.99.5). Catalysed by chorismate mutase / prephenate dehydratase: pheA (AB0856_003008); chorismate mutase / prephenate dehydrogenase: tyrA (AB0856_003009).
(2) Prephenate => Phenylpyruvate. Prephenate <=> Phenylpyruvate + H2O + CO2 (R01373, EC 4.2.1.51). Catalysed by chorismate mutase / prephenate dehydratase: pheA.
(3) Phenylpyruvate <=> L-Phenylalanine. L-Phenylalanine + 2-Oxoglutarate <=> Phenylpyruvate + L-Glutamate (R00694, EC 2.6.1.9). Catalysed by histidinol-phosphate aminotransferase: hisC (AB0856_002744).

Reaction sequence 3:
(1) Chorismate <=> Prephenate. Reaction R01715 (pheA, tyrA), as in step 1 of reaction sequence 2.
(2) Prephenate <=> 3-(4-Hydroxyphenyl)pyruvate. Prephenate + NAD+ <=> 3-(4-Hydroxyphenyl)pyruvate + CO2 + NADH + H+ (R01728, EC 1.3.1.12). Catalysed by chorismate mutase / prephenate dehydrogenase: tyrA.
(3) 3-(4-Hydroxyphenyl)pyruvate <=> L-Tyrosine. L-Tyrosine + 2-Oxoglutarate <=> 3-(4-Hydroxyphenyl)pyruvate + L-Glutamate (R00734, EC 2.6.1.9). Catalysed by histidinol-phosphate aminotransferase: hisC.

Further reactions:
Indoleglycerol phosphate <=> L-Tryptophan. L-Serine + Indoleglycerol phosphate <=> L-Tryptophan + D-Glyceraldehyde 3-phosphate + H2O (R02722, EC 4.2.1.20). Catalysed by tryptophan synthase alpha chain: trpA (AB0856_002163).
L-Arogenate => L-Phenylalanine. L-Arogenate <=> L-Phenylalanine + H2O + CO2 (R00691, EC 4.2.1.51). Catalysed by chorismate mutase / prephenate dehydratase: pheA.
Indoleglycerol phosphate <=> Indole. Indoleglycerol phosphate <=> Indole + D-Glyceraldehyde 3-phosphate (R02340, EC 4.2.1.20). Catalysed by tryptophan synthase alpha chain: trpA.
Indole => L-Tryptophan. L-Serine + Indole <=> L-Tryptophan + H2O (R00674, EC 4.2.1.20). Catalysed by tryptophan synthase alpha chain: trpA.

The pathway described above: Phenylalanine, tyrosine and tryptophan biosynthesis - Xenorhabdus stockiae
KEGG pathway xsk00400
Class: Metabolism > Amino acid metabolism

Modules complete in this genome:
Shikimate pathway, phosphoenolpyruvate + erythrose-4P => chorismate (M00022)
Tryptophan biosynthesis, chorismate => tryptophan (M00023)
Phenylalanine biosynthesis, chorismate => phenylpyruvate => phenylalanine (M00024)
